One subsystem of EMBL GEMs Pseudorhodobacter psychrotolerans PAMC 27389, a genome-scale metabolic model of Pseudorhodobacter psychrotolerans PAMC 27389: 22 reactions and 10 genes.
The model file names no subsystems; reactions are grouped by the subsystem or pathway that their identifiers have in BiGG, VMH, KEGG or MetaCyc, so a group may be only a fragment of its pathway.

reaction | equation | compartment | EC | gene rule | PMID
Acetaldehyde reversible transport | Acetaldehyde [extracellular space] ⇌ Acetaldehyde [cytosol] | several | - | none (spontaneous) | -
Aspartate transport via proton symport (2 H) | L-Aspartate [extracellular space] + 2 H+ [extracellular space] → L-Aspartate [cytosol] + 2 H+ [cytosol] | several | - | WP_054007579.1 | -
Benzoate transport (diffusion) | Benzoate [extracellular space] ⇌ Benzoate [cytosol] | several | - | none (spontaneous) | -
Lysine/Cadaverine antiporter | 1,5-Diaminopentane [cytosol] + H+ [extracellular space] + L-Lysine [extracellular space] → H+ [cytosol] + L-Lysine [cytosol] + 1,5-Diaminopentane [extracellular space] | several | - | - | -
CO2 transporter via diffusion | CO2 [extracellular space] ⇌ CO2 [cytosol] | several | - | none (spontaneous) | -
D lactate transport via proton symport | H+ [extracellular space] + D-Lactate [extracellular space] ⇌ H+ [cytosol] + D-Lactate [cytosol] | several | - | - | -
Deoxyribose transport via ABC system | ATP [cytosol] + H2O [cytosol] + Deoxyribose [extracellular space] → ADP [cytosol] + H+ [cytosol] + Phosphate [cytosol] + Deoxyribose [cytosol] | several | - | - | -
Ethanolamine transport via diffusion  extracellular | Ethanolamine [extracellular space] ⇌ Ethanolamine [cytosol] | several | - | - | -
Fumarate transport via proton symport (2 H) | Fumarate [extracellular space] + 2 H+ [extracellular space] → Fumarate [cytosol] + 2 H+ [cytosol] | several | - | WP_054007579.1 | -
H2O transport via diffusion | H2O [extracellular space] ⇌ H2O [cytosol] | several | - | none (spontaneous) | -
H2St | Hydrogen sulfide [extracellular space] ⇌ Hydrogen sulfide [cytosol] | several | - | none (spontaneous) | -
Potassium reversible transport  via proton symport | H+ [extracellular space] + Potassium [extracellular space] → H+ [cytosol] + Potassium [cytosol] | several | - | WP_054008726.1 | -
Lactose transport via proton symport | H+ [extracellular space] + Lactose [extracellular space] ⇌ H+ [cytosol] + Lactose [cytosol] | several | - | - | -
Malate transport via proton symport (2 H) | 2 H+ [extracellular space] + L-Malate [extracellular space] → 2 H+ [cytosol] + L-Malate [cytosol] | several | - | WP_054007579.1 | -
Melibiose transport in via symport | H+ [extracellular space] + Melibiose [extracellular space] → H+ [cytosol] + Melibiose [cytosol] | several | - | - | -
Sodium proton antiporter  HNA is 11 | Sodium [cytosol] + H+ [extracellular space] → H+ [cytosol] + Sodium [extracellular space] | several | - | WP_054008267.1 or WP_054008268.1 or WP_054008269.1 or WP_054008270.1 or WP_054008271.1 or WP_054008522.1 | -
Ammonia reversible transport | Ammonium [extracellular space] ⇌ Ammonium [cytosol] | several | - | WP_054008511.1 (can also be spontaneous) | -
NO transport (diffusion) | Nitric oxide [extracellular space] ⇌ Nitric oxide [cytosol] | several | - | - | -
O2 transport  diffusion | O2 [extracellular space] ⇌ O2 [cytosol] | several | - | none (spontaneous) | -
Spermidine transport out via proton antiport | Spermidine [cytosol] + H+ [extracellular space] → H+ [cytosol] + Spermidine [extracellular space] | several | - | WP_054004859.1 | -
Succinate transport via proton symport (2 H) | 2 H+ [extracellular space] + Succinate [extracellular space] → 2 H+ [cytosol] + Succinate [cytosol] | several | - | WP_054007579.1 | -
Succinate transport via proton symport | H+ [extracellular space] + Succinate [extracellular space] ⇌ H+ [cytosol] + Succinate [cytosol] | several | - | - | -

Genes: WP_054007579.1, WP_054008726.1, WP_054008267.1, WP_054008268.1, WP_054008269.1, WP_054008270.1, WP_054008271.1, WP_054008522.1, WP_054008511.1, WP_054004859.1

Subsystem: Transport, extracellular